Organism: Citrus clementina
Source: MapMan bin assignment (PLAZA 5.0)

Genes assigned to this bin (1):
- LOC18048710 (bax inhibitor 1)

MapMan bin: Multi-process regulation > Programmed Cell Death (PCD) system > PCD suppressor (BI-1)
Identifier: 27.2.3
Parent bin: Multi-process regulation > Programmed Cell Death (PCD) system
